Clusters of the STRING functional association network
Organism: Glycine max
Each line gives the genes, then the name.

A0A0R0H4Z7, A0A0R0J288, LOC100800919, I1JH58_SOYBN, I1JYD1_SOYBN, I1KB59_SOYBN, I1KEC7_SOYBN, I1KRY8_SOYBN, I1KUV8_SOYBN, I1KUW0_SOYBN, I1KWG6_SOYBN, I1N4M1_SOYBN, K7L147_SOYBN, K7LUQ9_SOYBN -> Methylesterase/Alpha-hydroxynitrile lyase, and ABC-type xenobiotic transporter activity
A0A0R0H4Z7, A0A0R0J288, I1JH58_SOYBN, I1KUV8_SOYBN, I1KUW0_SOYBN, I1N4M1_SOYBN, K7L147_SOYBN -> Methylesterase/Alpha-hydroxynitrile lyase, and ABC-type xenobiotic transporter activity
I1K1C0_SOYBN, I1L4Y7_SOYBN, I1LYP9_SOYBN, I1MUE5_SOYBN, K7L967_SOYBN, K7MYS3_SOYBN -> Cutin transport, and ABC transporter C family, six-transmembrane helical domain 2
A0A0R0JER7, I1L7W1_SOYBN, I1LUT4_SOYBN, I1MM11_SOYBN, I1N5Z9_SOYBN, K7L0D7_SOYBN -> Glutathione S-transferase, N-terminal domain, and Type 1 protein exporter
A0A0R0FZK9, A0A0R0G0M2, LOC100813374, A0A0R0K7T4, LOC100790587, LOC100811691, I1JF49_SOYBN, I1LDI8_SOYBN, PIN2A, GMPIN9D, I1MY42_SOYBN, K7LC37_SOYBN, K7LH61_SOYBN, K7LZQ0_SOYBN, K7MBW3_SOYBN, K7N3V6_SOYBN, PIN2b -> Mixed, incl. Auxin transmembrane transporter activity, and AIP/AIPL1/TTC9
LOC100813374, LOC100790587, I1MY42_SOYBN, K7LZQ0_SOYBN, K7MBW3_SOYBN -> AIP/AIPL1/TTC9, and Pigment accumulation in tissues
I1JF49_SOYBN, I1LDI8_SOYBN, PIN2A, K7LH61_SOYBN, K7N3V6_SOYBN, PIN2b -> Auxin efflux carrier, plant type, and ABC transporter C family, six-transmembrane helical domain 2
A0A0R0FMN0, A0A0R0KHR9, I1JB78_SOYBN, I1JJC0_SOYBN, I1LR28_SOYBN, I1MNT5_SOYBN -> Mixed, incl. Not2/Not3/Not5, and CCR4-NOT transcription complex subunit 11
A0A0R0EXX2, LOC112998761, A0A0R0GT07, LOC100812387, LOC100786676, I1JEL4_SOYBN, I1JNB6_SOYBN, I1JPG2_SOYBN, I1JVE3_SOYBN, I1JY09_SOYBN, I1K9Y8_SOYBN, I1KBK4_SOYBN, I1KE00_SOYBN, I1KF21_SOYBN, I1KR15_SOYBN, I1LV53_SOYBN, I1M0E5_SOYBN, I1M323_SOYBN, I1MA03_SOYBN, I1NA26_SOYBN, I1NJ72_SOYBN, K7KR70_SOYBN, K7KU35_SOYBN, K7L467_SOYBN, K7L5C4_SOYBN, K7LHN8_SOYBN, K7LTM1_SOYBN, K7M2D7_SOYBN -> ABC transporters in lipid homeostasis, and CAAX-box protein processing
A0A0R0EXX2, LOC112998761, A0A0R0GT07, LOC100786676, I1JNB6_SOYBN, I1JY09_SOYBN, I1KBK4_SOYBN, I1KE00_SOYBN, I1KF21_SOYBN, I1KR15_SOYBN, I1M0E5_SOYBN, I1MA03_SOYBN, I1NA26_SOYBN, K7KR70_SOYBN, K7L5C4_SOYBN, K7LHN8_SOYBN, K7LTM1_SOYBN, K7M2D7_SOYBN -> ABC transporters in lipid homeostasis
LOC112998761, LOC100786676, I1JNB6_SOYBN, I1JY09_SOYBN, I1KBK4_SOYBN, I1KF21_SOYBN, I1KR15_SOYBN, I1M0E5_SOYBN, I1MA03_SOYBN, K7L5C4_SOYBN, K7M2D7_SOYBN -> ABC transporters in lipid homeostasis, and CAAX-box protein processing
LOC100786676, I1JY09_SOYBN, I1KF21_SOYBN, I1KR15_SOYBN, I1M0E5_SOYBN, I1MA03_SOYBN -> Mixed, incl. CAAX-box protein processing, and Polyketide cyclase / dehydrase and lipid transport
I1JEL4_SOYBN, I1JVE3_SOYBN, I1K9Y8_SOYBN, I1LV53_SOYBN, I1M323_SOYBN, K7L467_SOYBN -> Mixed, incl. ABC transporters in lipid homeostasis
LOC100784793, A0A0R0GS42, A0A0R0KIN9, A0A0R0KR27, GSTU46, K7KEU8_SOYBN, K7MDJ2_SOYBN -> ABC transporter, and ABC transporters in lipid homeostasis
LOC100809749, MATE13, FRD3a, I1JMH6_SOYBN, I1LAB4_SOYBN, I1LEM3_SOYBN, I1MJP4_SOYBN, I1NFU5_SOYBN, K7LUD4_SOYBN, K7MSJ7_SOYBN -> Citrate transmembrane transporter activity, and ABC transporter C family, six-transmembrane helical domain 2
LOC100809749, I1JMH6_SOYBN, I1LEM3_SOYBN, I1NFU5_SOYBN, K7MSJ7_SOYBN -> Citrate transmembrane transporter activity, and ABC transporter C family, six-transmembrane helical domain 2
WRKY8, LOC100811277, A0A0R0IBD0, LOC100785485, GmMYB12a, I1J6T0_SOYBN, GMPUB8, I1JQZ1_SOYBN, GMERF3, I1LCU7_SOYBN, I1M9V7_SOYBN, I1MW80_SOYBN, I1NHK4_SOYBN, K7K817_SOYBN, K7KB73_SOYBN -> Mixed, incl. ABC transporters in lipid homeostasis, and Protein phosphatase 2C
WRKY8, LOC100811277, LOC100785485, I1J6T0_SOYBN, I1LCU7_SOYBN, K7K817_SOYBN -> ABC transporters in lipid homeostasis, and Secretory peroxidase
A0A0R0IBD0, I1JQZ1_SOYBN, I1M9V7_SOYBN, I1NHK4_SOYBN, K7KB73_SOYBN -> Mixed, incl. Protein phosphatase 2C, and ABC transporter
LOC100783283, LOC102664671, LOC100788503, A0A0R0I433, A0A0R0I5E9, A0A0R0J299, A0A0R0JG80, C6SXE8_SOYBN, C6TG11_SOYBN, C6TMV1_SOYBN, SIG5A, I1J936_SOYBN, I1JMJ6_SOYBN, I1KBJ4_SOYBN, I1KTV2_SOYBN, I1L6C1_SOYBN, I1LB20_SOYBN, I1LC64_SOYBN, I1LHH9_SOYBN, I1LWB0_SOYBN, I1LYC8_SOYBN, I1LYF7_SOYBN, I1LZL4_SOYBN, I1M8C3_SOYBN, I1MFC1_SOYBN, I1MGV2_SOYBN, I1MHN7_SOYBN, I1MIA5_SOYBN, I1MJF6_SOYBN, I1MRY9_SOYBN, I1MS15_SOYBN, I1MW20_SOYBN, I1MXW3_SOYBN, I1N8W8_SOYBN, I1NE22_SOYBN, I1NI83_SOYBN, K7KB50_SOYBN, K7KHU9_SOYBN, K7KLG6_SOYBN, K7L8B7_SOYBN, K7M0Y3_SOYBN, K7MTU1_SOYBN -> Mixed, incl. Abacavir ADME, and TMEM14 family
LOC100783283, LOC102664671, A0A0R0I433, A0A0R0J299, A0A0R0JG80, C6SXE8_SOYBN, C6TG11_SOYBN, C6TMV1_SOYBN, I1JMJ6_SOYBN, I1KBJ4_SOYBN, I1L6C1_SOYBN, I1LC64_SOYBN, I1LWB0_SOYBN, I1LYC8_SOYBN, I1LYF7_SOYBN, I1LZL4_SOYBN, I1M8C3_SOYBN, I1MFC1_SOYBN, I1MGV2_SOYBN, I1MHN7_SOYBN, I1MRY9_SOYBN, I1MS15_SOYBN, I1MXW3_SOYBN, I1N8W8_SOYBN, I1NE22_SOYBN, I1NI83_SOYBN, K7KB50_SOYBN, K7KHU9_SOYBN, K7KLG6_SOYBN, K7M0Y3_SOYBN, K7MTU1_SOYBN -> Mixed, incl. Abacavir ADME, and TMEM14 family
LOC100783283, LOC102664671, A0A0R0I433, A0A0R0J299, C6SXE8_SOYBN, C6TG11_SOYBN, C6TMV1_SOYBN, I1JMJ6_SOYBN, I1KBJ4_SOYBN, I1L6C1_SOYBN, I1LC64_SOYBN, I1LWB0_SOYBN, I1LYC8_SOYBN, I1LZL4_SOYBN, I1MFC1_SOYBN, I1MGV2_SOYBN, I1MS15_SOYBN, I1N8W8_SOYBN, I1NE22_SOYBN, I1NI83_SOYBN, K7KB50_SOYBN, K7KLG6_SOYBN, K7M0Y3_SOYBN, K7MTU1_SOYBN -> Mixed, incl. TMEM14 family, and Mce/MlaD
LOC100783283, LOC102664671, A0A0R0I433, C6TG11_SOYBN, I1KBJ4_SOYBN, I1L6C1_SOYBN, I1LC64_SOYBN, I1LWB0_SOYBN, I1LZL4_SOYBN, I1MFC1_SOYBN, I1MGV2_SOYBN, I1NE22_SOYBN, I1NI83_SOYBN, K7KB50_SOYBN, K7KLG6_SOYBN, K7M0Y3_SOYBN -> Mixed, incl. Mce/MlaD, and Permease MlaE
A0A0R0FWC0, LOC100783935, LOC100784529, I1ML38_SOYBN, GLYMA_U033400 -> Not2/Not3/Not5, and CCR4-NOT subunit 1, TTP binding domain superfamily
LOC100783283, LOC102664671, I1L6C1_SOYBN, I1LC64_SOYBN, I1LWB0_SOYBN, I1NI83_SOYBN -> Permease MlaE, and Mce/MlaD
C6TG11_SOYBN, I1KBJ4_SOYBN, I1LZL4_SOYBN, I1MFC1_SOYBN, K7KLG6_SOYBN, K7M0Y3_SOYBN -> Mixed, incl. Cobalt transport protein, and UPF0014 family
A0A0R0J299, C6TMV1_SOYBN, I1JMJ6_SOYBN, I1LYC8_SOYBN, I1MS15_SOYBN, I1N8W8_SOYBN -> TMEM14 family, and Acylglycerol transport
I1LYF7_SOYBN, I1M8C3_SOYBN, I1MHN7_SOYBN, I1MRY9_SOYBN, I1MXW3_SOYBN -> 5 nucleotidase family
LOC100788503, SIG5A, I1J936_SOYBN, I1KTV2_SOYBN, I1LB20_SOYBN, I1LHH9_SOYBN, I1MIA5_SOYBN, I1MJF6_SOYBN, I1MW20_SOYBN, K7L8B7_SOYBN -> Mixed, incl. Methyladenine glycosylase, and Sigma-70 region 3
LOC100788503, SIG5A, I1LB20_SOYBN, I1MIA5_SOYBN, I1MJF6_SOYBN -> Methyladenine glycosylase, and Sigma-70 region 3
I1JNL8_SOYBN, I1LN35_SOYBN, I1NHZ1_SOYBN, K7M1W8_SOYBN, K7MKM6_SOYBN, K7MSP8_SOYBN -> Mixed, incl. E3 ubiquitin-protein ligase RNF5/RNF185-like, and HAT (Half-A-TPR) repeats
A0A0R0ER52, LOC100812685, LOC100779272, A0A0R0HMC1, A0A0R0HU17, A0A0R0L7F2, C6T849_SOYBN, I1JAD8_SOYBN, I1JEG3_SOYBN, I1JI80_SOYBN, I1KDK2_SOYBN, I1KKD3_SOYBN, I1KS74_SOYBN, I1LG83_SOYBN, I1M7U9_SOYBN, K7M2Y9_SOYBN -> Mixed, incl. O-linked glycosylation of mucins, and Protein SPIRAL1-like
A0A0R0ER52, LOC100812685, LOC100779272, A0A0R0HU17, A0A0R0L7F2, C6T849_SOYBN, I1JEG3_SOYBN, I1JI80_SOYBN, I1KDK2_SOYBN, I1KKD3_SOYBN, I1KS74_SOYBN -> O-linked glycosylation of mucins, and Protein SPIRAL1-like
LOC100779272, A0A0R0HU17, A0A0R0L7F2, I1JEG3_SOYBN, I1JI80_SOYBN -> O-linked glycosylation of mucins, and Protein SPIRAL1-like
LOC100792752, A0A0R0H2J9, I1JD46_SOYBN, I1L2J3_SOYBN, K7M3A4_SOYBN -> Not2/Not3/Not5, and zf-MYND-like zinc finger, mRNA-binding
LOC100806806, A0A0R0HS60, I1JW69_SOYBN, I1KVD7_SOYBN, I1LN74_SOYBN, I1LPA9_SOYBN, I1LZX9_SOYBN, I1M7Y8_SOYBN, I1MCG4_SOYBN, I1MU89_SOYBN, K7KWK8_SOYBN, K7L339_SOYBN, K7MP81_SOYBN -> Cutin transport, and Wax metabolic process
A0A0R0HS60, I1JW69_SOYBN, I1KVD7_SOYBN, I1LZX9_SOYBN, I1M7Y8_SOYBN, I1MU89_SOYBN, K7L339_SOYBN -> Wax metabolic process, and Class III homeodomain-leucine zipper family
LOC100806806, I1LN74_SOYBN, I1LPA9_SOYBN, I1MCG4_SOYBN, K7MP81_SOYBN -> Cutin transport, and Cuticle development
A0A0R0FEW2, LOC100778919, LOC100775337, LOC100808414, LOC100794016, C6SWE7_SOYBN, C6T3F5_SOYBN, C6TIH4_SOYBN, I1J5X8_SOYBN, I1JEB9_SOYBN, I1JGR1_SOYBN, I1JXS9_SOYBN, I1JXU2_SOYBN, I1K0Y9_SOYBN, I1KGS8_SOYBN, I1KTP9_SOYBN, I1KVM7_SOYBN, I1KWB9_SOYBN, I1LBA0_SOYBN, I1LGW5_SOYBN, I1LH58_SOYBN, I1LL54_SOYBN, I1LMJ3_SOYBN, I1M2E0_SOYBN, I1M915_SOYBN, I1M9X9_SOYBN, I1ME85_SOYBN, I1MTI6_SOYBN, I1MVA8_SOYBN, I1MXB9_SOYBN, I1NJ17_SOYBN, K7KLB0_SOYBN, K7KPG9_SOYBN, K7L498_SOYBN, K7LWP2_SOYBN, K7MBY1_SOYBN, K7MMJ6_SOYBN, K7MUW9_SOYBN, K7MW63_SOYBN -> Mixed, incl. Zinc finger, RING-type, eukaryotic, and E3 ubiquitin-protein ligase RNF5/RNF185-like
A0A0R0FEW2, LOC100778919, LOC100794016, C6TIH4_SOYBN, I1K0Y9_SOYBN, I1KGS8_SOYBN, I1KTP9_SOYBN, I1KVM7_SOYBN, I1KWB9_SOYBN, I1LBA0_SOYBN, I1LGW5_SOYBN, I1LH58_SOYBN, I1LL54_SOYBN, I1LMJ3_SOYBN, I1M2E0_SOYBN, I1M9X9_SOYBN, I1ME85_SOYBN, I1MTI6_SOYBN, I1MVA8_SOYBN, I1NJ17_SOYBN, K7KPG9_SOYBN, K7LWP2_SOYBN, K7MMJ6_SOYBN, K7MUW9_SOYBN, K7MW63_SOYBN -> Mixed, incl. E3 ubiquitin-protein ligase RNF5/RNF185-like, and Zinc finger, RING-type, eukaryotic
